L-phenylalanine degradation in Venustampulla echinocandica

Class: Amino-acid degradation. Proteins placed by automatic annotation (unreviewed entries).

Sub-pathway: acetoacetate and fumarate from L-phenylalanine
Step 6 of 6: fumarylacetoacetase (EC 3.7.1.2). Genes: BP5553_01827 (A0A370U247)
  4-fumarylacetoacetate + H2O = acetoacetate + fumarate + H(+) [RHEA:10244]

Not placed at a step:
Other members. Genes: BP5553_10539 (A0A370T8U8), BP5553_09220 (A0A370TC44), BP5553_04714 (A0A370TP34), BP5553_02599 (A0A370TRU5), BP5553_01750 (A0A370U1Y4), BP5553_01832 (A0A370U290)
